A KEGG organism pathway
Organism: Paenibacillus roseipurpureus (Prokaryotes > Bacteria > Bacilli > Paenibacillus)
The steps and any description are KEGG's general ones. This genome's genes are matched to them by orthology.

[Reactions]
* L-Methionine => S-Adenosyl-L-methionine. Orthophosphate + Diphosphate + S-Adenosyl-L-methionine <=> ATP + L-Methionine + H2O (R00177, EC 2.5.1.6). Catalysed by S-adenosylmethionine synthetase: metK (MJB10_00495).
* cis-beta-D-Glucosyl-2-hydroxycinnamate => cis-2-Hydroxycinnamate. cis-beta-D-Glucosyl-2-hydroxycinnamate + H2O <=> cis-2-Hydroxycinnamate + D-Glucose (R04998, EC 3.2.1.21). Catalysed by beta-glucosidase: MJB10_03150, MJB10_08155.
* 3-Dehydroshikimate => 3,5-Dehydroshikimate. 3-Dehydroshikimate + NADP+ <=> 3,5-Dehydroshikimate + NADPH + H+ (R12885, EC 1.1.1.25). Catalysed by shikimate dehydrogenase: MJB10_09650.

Name of this pathway: Biosynthesis of various plant secondary metabolites - Paenibacillus roseipurpureus
KEGG pathway proo00999
Class: Metabolism > Biosynthesis of other secondary metabolites
